Organism: Petunia axillaris
Source: MapMan bin assignment (PLAZA 5.0)

Genes assigned to this bin (3):
- Peaxi162Scf00528g00121
- Peaxi162Scf00670g00350
- Peaxi162Scf00987g00011

MapMan bin: Chromatin organisation > post-translational histone modification > histone lysine methylation > JmjC group histone demethylase activities > histone demethylase (PKDM7)
Identifier: 12.3.3.8.4
Parent bin: Chromatin organisation > post-translational histone modification > histone lysine methylation > JmjC group histone demethylase activities
